Phospholipid metabolism in Magnetospirillum aberrantis SpK

Class: Lipid metabolism. Proteins placed by automatic annotation (unreviewed entries).

Member: acyl phosphate:glycerol-3-phosphate acyltransferase (EC 2.3.1.275). Genes: plsY (G4223_14470, A0A7C9QV27)
  an acyl phosphate + sn-glycerol 3-phosphate = a 1-acyl-sn-glycero-3-phosphate + phosphate [RHEA:34075]
Member: phosphate acyltransferase (EC 2.3.1.274). Genes: plsX (G4223_07280, A0A7C9UVB2)
  a fatty acyl-[ACP] + phosphate = an acyl phosphate + holo-[ACP] [RHEA:42292]
